One subsystem of KBase model GCF_000013865.1, a genome-scale metabolic model of Polaromonas sp. JS666: 9 reactions and 6 genes.
The model file names no subsystems; reactions are grouped by the subsystem or pathway that their identifiers have in BiGG, VMH, KEGG or MetaCyc, so a group may be only a fragment of its pathway.

- 2-Oxoglutarate + L-2-Aminoadipate <-> L-Glutamate + 2-Oxoadipate in the cytosol. L-2-Aminoadipate:2-oxoglutarate aminotransferase (EC 2.6.1.39), encoded by BPRO_RS21200. KEGG R01939.
- L-2-Amino-6-oxopimelate -> H2O + H+ + tetrahydrodipicolinate in the cytosol. rxn03012 (EC 3.5.99.-), no gene assigned. KEGG R04336.
- CoA + N-Succinyl-L-2-amino-6-oxopimelate -> H2O + Succinyl-CoA + tetrahydrodipicolinate in the cytosol. Succinyl-CoA:2,3,4,5-tetrahydropyridine-2,6-dicarboxylate N-succinyltransferase (EC 2.3.1.117), encoded by BPRO_RS09915. KEGG R04365.
- H2O + N-Succinyl-L-2,6-diaminopimelate <-> Succinate + LL-2,6-Diaminopimelate in the cytosol. N-Succinyl-LL-2,6-diaminoheptanedioate amidohydrolase (EC 3.5.1.18), encoded by BPRO_RS09905. KEGG R02734.
- LL-2,6-Diaminopimelate <-> meso-2,6-Diaminopimelate in the cytosol. LL-2,6-Diaminoheptanedioate 2-epimerase (EC 5.1.1.7), encoded by BPRO_RS05230. KEGG R02735.
- ATP + meso-2,6-Diaminopimelate + UDP-N-acetylmuramoyl-L-alanyl-D-glutamate -> ADP + Phosphate + H+ + UDP-N-acetylmuramoyl-L-alanyl-D-gamma-glutamyl-meso-2-6-diaminopimelate in the cytosol. UDP-N-acetylmuramoyl-L-alanyl-D-glutamate:(L)-meso-2,6-diaminoheptanedioate gamma-ligase (ADP-forming) (EC 6.3.2.13), encoded by BPRO_RS05290. KEGG R02788.
- ATP + Ala-Ala + UDP-N-acetylmuramoyl-L-alanyl-D-gamma-glutamyl-meso-2-6-diaminopimelate -> ADP + Phosphate + H+ + UDP-N-acetylmuramoyl-L-alanyl-D-glutamyl-6-carboxy-L-lysyl-D-alanyl- D-alanine in the cytosol. UDP-N-acetylmuramoyl-L-alanyl-D-glutamyl-meso-2,6-diaminoheptanedioate:D-alanyl-D-alanine ligase(ADP-forming) (EC 6.3.2.10, 6.3.2.15), no gene assigned. KEGG R04617.
- H+ + meso-2,6-Diaminopimelate -> CO2 + L-Lysine in the cytosol. meso-2,6-diaminoheptanedioate carboxy-lyase (L-lysine-forming) (EC 4.1.1.20), encoded by BPRO_RS03810. KEGG R00451.
- NADPH + H+ + Dihydrodipicolinate -> NADP + tetrahydrodipicolinate in the cytosol. 2,3,4,5-Tetrahydrodipicolinate:NADP+ oxidoreductase (EC 1.3.1.26), no gene assigned. KEGG R04199.

Genes: BPRO_RS05230, BPRO_RS21200, BPRO_RS05290, BPRO_RS03810, BPRO_RS09915, BPRO_RS09905

Subsystem: Lysine biosynthesis